IMP biosynthesis via de novo pathway in Pseudomonas baltica

Class: Purine metabolism. Proteins placed by automatic annotation (unreviewed entries).

Sub-pathway: IMP from 5-formamido-1-(5-phospho-D-ribosyl)imidazole-4-carboxamide
Step 1 of 1: IMP cyclohydrolase (EC 3.5.4.10); phosphoribosylaminoimidazolecarboxamide formyltransferase (EC 2.1.2.3). Genes: purH (H7993_18585, A0A7X1GA00)
  IMP + H2O = 5-formamido-1-(5-phospho-D-ribosyl)imidazole-4-carboxamide [RHEA:18445]
  (6R)-10-formyltetrahydrofolate + 5-amino-1-(5-phospho-beta-D-ribosyl)imidazole-4-carboxamide = 5-formamido-1-(5-phospho-D-ribosyl)imidazole-4-carboxamide + (6S)-5,6,7,8-tetrahydrofolate [RHEA:22192]

Sub-pathway: N(1)-(5-phospho-D-ribosyl)glycinamide from 5-phospho-alpha-D-ribose 1-diphosphate
Step 1 of 2: amidophosphoribosyltransferase (EC 2.4.2.14). Genes: purF (H7993_10365, A0A7X1KTW5)
  5-phospho-beta-D-ribosylamine + L-glutamate + diphosphate = 5-phospho-alpha-D-ribose 1-diphosphate + L-glutamine + H2O [RHEA:14905]
Step 2 of 2: phosphoribosylamine--glycine ligase (EC 6.3.4.13). Genes: purD (H7993_18590, A0A7X1G8H6)
  5-phospho-beta-D-ribosylamine + glycine + ATP = N(1)-(5-phospho-beta-D-ribosyl)glycinamide + ADP + phosphate + H(+) [RHEA:17453]

Sub-pathway: N(2)-formyl-N(1)-(5-phospho-D-ribosyl)glycinamide from N(1)-(5-phospho-D-ribosyl)glycinamide (10-formyl THF route)
Step 1 of 1: phosphoribosylglycinamide formyltransferase 1 (EC 2.1.2.2). Genes: purN (H7993_05755, A0A7X1KSN1)
  N(1)-(5-phospho-beta-D-ribosyl)glycinamide + (6R)-10-formyltetrahydrofolate = N(2)-formyl-N(1)-(5-phospho-beta-D-ribosyl)glycinamide + (6S)-5,6,7,8-tetrahydrofolate + H(+) [RHEA:15053]

Sub-pathway: N(2)-formyl-N(1)-(5-phospho-D-ribosyl)glycinamide from N(1)-(5-phospho-D-ribosyl)glycinamide (formate route)
Step 1 of 1: phosphoribosylglycinamide formyltransferase 2 (EC 6.3.1.21). Genes: purT (H7993_16775, A0A7X1KUR6)
  N(1)-(5-phospho-beta-D-ribosyl)glycinamide + formate + ATP = N(2)-formyl-N(1)-(5-phospho-beta-D-ribosyl)glycinamide + ADP + phosphate + H(+) [RHEA:24829]

Sub-pathway: 5-amino-1-(5-phospho-D-ribosyl)imidazole from N(2)-formyl-N(1)-(5-phospho-D-ribosyl)glycinamide
Step 1 of 2: phosphoribosylformylglycinamidine synthase (EC 6.3.5.3). Genes: purL (H7993_16725, A0A7X1G7T3)
  N(2)-formyl-N(1)-(5-phospho-beta-D-ribosyl)glycinamide + L-glutamine + ATP + H2O = 2-formamido-N(1)-(5-O-phospho-beta-D-ribosyl)acetamidine + L-glutamate + ADP + phosphate + H(+) [RHEA:17129]
Step 2 of 2: phosphoribosylformylglycinamidine cyclo-ligase (EC 6.3.3.1). Genes: purM (H7993_05750, A0A7X1KSZ6)
  2-formamido-N(1)-(5-O-phospho-beta-D-ribosyl)acetamidine + ATP = 5-amino-1-(5-phospho-beta-D-ribosyl)imidazole + ADP + phosphate + H(+) [RHEA:23032]

Sub-pathway: 5-amino-1-(5-phospho-D-ribosyl)imidazole-4-carboxylate from 5-amino-1-(5-phospho-D-ribosyl)imidazole (N5-CAIR route)
Step 1 of 2: 5-(carboxyamino)imidazole ribonucleotide synthase (EC 6.3.4.18). Genes: purK (H7993_13150, A0A7X1KTZ9)
  5-amino-1-(5-phospho-beta-D-ribosyl)imidazole + hydrogencarbonate + ATP = 5-carboxyamino-1-(5-phospho-D-ribosyl)imidazole + ADP + phosphate + 2 H(+) [RHEA:19317]
Step 2 of 2: 5-(carboxyamino)imidazole ribonucleotide mutase (EC 5.4.99.18). Genes: purE (H7993_13145, A0A7X1KUE0)
  5-carboxyamino-1-(5-phospho-D-ribosyl)imidazole + H(+) = 5-amino-1-(5-phospho-D-ribosyl)imidazole-4-carboxylate [RHEA:13193]

Sub-pathway: 5-amino-1-(5-phospho-D-ribosyl)imidazole-4-carboxamide from 5-amino-1-(5-phospho-D-ribosyl)imidazole-4-carboxylate
Step 1 of 2: phosphoribosylaminoimidazolesuccinocarboxamide synthase (EC 6.3.2.6). Genes: purC (H7993_09570, A0A7X1G530)
  5-amino-1-(5-phospho-D-ribosyl)imidazole-4-carboxylate + L-aspartate + ATP = (2S)-2-[5-amino-1-(5-phospho-beta-D-ribosyl)imidazole-4-carboxamido]succinate + ADP + phosphate + 2 H(+) [RHEA:22628]
Step 2 of 2: adenylosuccinate lyase (EC 4.3.2.2). Genes: purB (H7993_01610, A0A7X1G3F2)
  (2S)-2-[5-amino-1-(5-phospho-beta-D-ribosyl)imidazole-4-carboxamido]succinate = 5-amino-1-(5-phospho-beta-D-ribosyl)imidazole-4-carboxamide + fumarate [RHEA:23920]
  N(6)-(1,2-dicarboxyethyl)-AMP = fumarate + AMP [RHEA:16853]

Sub-pathway: formate from 10-formyl-5,6,7,8-tetrahydrofolate
Step 1 of 1: formyltetrahydrofolate deformylase (EC 3.5.1.10). Genes: purU (H7993_08070, A0A7X1G545), purU (H7993_15865, A0A7X1KUL0)
  (6R)-10-formyltetrahydrofolate + H2O = (6S)-5,6,7,8-tetrahydrofolate + formate + H(+) [RHEA:19833]
